Organism: Trifolium pratense
Source: MapMan bin assignment (PLAZA 5.0)

Protein (1):
TPR.G7664

Protein (2):
TPR.G1685, TPR.G28051

MapMan bin: Photosynthesis > photophosphorylation > linear electron flow > ferredoxin-NADP reductase (FNR) activity > FNR membrane-tethering
Identifier: 1.1.5.2.2
Parent bin: Photosynthesis > photophosphorylation > linear electron flow > ferredoxin-NADP reductase (FNR) activity
Child terms with annotated genes: Photosynthesis > photophosphorylation > linear electron flow > ferredoxin-NADP reductase (FNR) activity > FNR membrane-tethering > FNR-recruitment protein (TROL) (1); Photosynthesis > photophosphorylation > linear electron flow > ferredoxin-NADP reductase (FNR) activity > FNR membrane-tethering > FNR-interacting protein (TIC62) (2)
